L-leucine degradation in Marchantia polymorpha subsp. ruderalis

Class: Amino-acid degradation. Proteins placed by automatic annotation (unreviewed entries).

Sub-pathway: (S)-3-hydroxy-3-methylglutaryl-CoA from 3-isovaleryl-CoA
Step 2 of 3: methylcrotonoyl-CoA carboxylase (EC 6.4.1.4). Genes: AXG93_4273s1230 (A0A176VFQ8)
  3-methylbut-2-enoyl-CoA + hydrogencarbonate + ATP = 3-methyl-(2E)-glutaconyl-CoA + ADP + phosphate + H(+) [RHEA:13589]
